# Nitrogen metabolism - Yoonia rhodophyticola
KEGG pathway yrh00910
Organism: Yoonia rhodophyticola (Prokaryotes > Bacteria > Alphaproteobacteria > Yoonia)
Derived from the reference map by orthology, which does not show that the pathway is active here.
Only part of this genome's gene assignments is listed here.
Class: Metabolism > Energy metabolism

[Assimilatory nitrate reduction, nitrate => ammonia (module M00531, complete in this genome)]
1) Nitrate => Nitrite. Reaction R00791 or R00794 or R00796 or R00798.
2) Nitrite => Ammonia. Ammonia + 3 NAD+ + 2 H2O <=> Nitrite + 3 NADH + 3 H+ (R00787, EC 1.7.1.4). Catalysed by nitrite reductase [NAD(P)H] small subunit: nirD (AABB31_09185); nitrite reductase [NAD(P)H] large subunit: nirB (AABB31_09180). Alternatively: Ammonia + 3 NADP+ + 2 H2O <=> Nitrite + 3 NADPH + 3 H+ (R00789, EC 1.7.1.4). Catalysed by nitrite reductase [NAD(P)H] small subunit: nirD; nitrite reductase [NAD(P)H] large subunit: nirB.

[Further reactions]
L-Glutamate <=> Ammonia. L-Glutamate + NADP+ + H2O <=> 2-Oxoglutarate + Ammonia + NADPH + H+ (R00248, EC 1.4.1.13). Catalysed by glutamate synthase (NADPH) large chain: gltB (AABB31_04695).
L-Glutamine => L-Glutamate. 2 L-Glutamate + NADP+ <=> L-Glutamine + 2-Oxoglutarate + NADPH + H+ (R00114, EC 1.4.1.13). Catalysed by glutamate synthase (NADPH) large chain: gltB.
Nitrile => Ammonia. Nitrile + 2 H2O <=> Carboxylate + Ammonia (R00540, EC 3.5.5.1). Catalysed by nitrilase: AABB31_23045.

[Modules complete in this genome]
Assimilatory nitrate reduction, nitrate => ammonia (M00531)
